Back Pain
Mus musculus, Rat Genome Database disease ontology annotations

Acute or chronic pain located in the posterior regions of the THORAX; LUMBOSACRAL REGION; or the adjacent regions.

Identifier: DOID:9007923
Synonyms: Back Ache; Backache; Back Pain without Radiation; Back Pain with Radiation; Vertebrogenic Pain Syndrome
Parent terms: is a Pain
Child terms with annotated genes: Low Back Pain (5)
Evidence codes: ISO sequence orthology

Genes annotated directly (15):
- Abca4 (ATP-binding cassette, sub-family A member 4): ISO from ClinVar PMID:11017087
- Adcy5 (adenylate cyclase 5): ISO from ClinVar PMID:11310626
- Alpl (alkaline phosphatase, liver/bone/kidney): ISO from ClinVar PMID:11745997
- Atp13a2 (ATPase type 13A2): ISO from ClinVar
- Cftr (CF transmembrane conductance regulator): ISO from ClinVar PMID:12955726
- Col11a1 (collagen, type XI, alpha 1): ISO from ClinVar PMID:28492532
- G6pdx (glucose-6-phosphate dehydrogenase X-linked): ISO from ClinVar PMID:10772881
- Gja1 (gap junction protein, alpha 1): ISO from ClinVar PMID:11146276
- Htr2a (5-hydroxytryptamine (serotonin) receptor 2A): ISO PMID:17268262
- Mybpc3 (myosin binding protein C, cardiac): ISO from ClinVar PMID:17576681
- Plat (plasminogen activator, tissue): ISO from CTD PMID:12227717
- Scn2a (sodium channel, voltage-gated, type II, alpha): ISO from ClinVar PMID:25741868
- Slc20a2 (solute carrier family 20, member 2): ISO from ClinVar PMID:23334463
- Stag1 (STAG1 cohesin complex component): ISO from ClinVar
- Syne1 (spectrin repeat containing, nuclear envelope 1): ISO from ClinVar PMID:26467025

Further genes annotated to more specific terms (3):
Sparc, Flna, Trpv4
